One subsystem of EMBL GEMs Streptococcus pseudoporcinus LQ 940 04, a genome-scale metabolic model of Streptococcus pseudoporcinus LQ 940 04: 38 reactions and 19 genes.
The model file names no subsystems; reactions are grouped by the subsystem or pathway that their identifiers have in BiGG, VMH, KEGG or MetaCyc, so a group may be only a fragment of its pathway.

1. Acetaldehyde reversible transport
   Acetaldehyde [extracellular space] ⇌ Acetaldehyde [cytosol]
   Genes: none (spontaneous)

2. N-acetylneuraminate proton symport
   N-Acetylneuraminate [extracellular space] + H+ [extracellular space] → N-Acetylneuraminate [cytosol] + H+ [cytosol]

3. L arganine reversible transport via proton symport
   L-Arginine [extracellular space] + H+ [extracellular space] → L-Arginine [cytosol] + H+ [cytosol]
   Genes: EL147_RS05960 [WP_007891557_1]

4. Butyrate transport via proton symport, reversible
   Butyrate (n-C4:0) [extracellular space] + H+ [extracellular space] ⇌ Butyrate (n-C4:0) [cytosol] + H+ [cytosol]

5. Benzoate transport (diffusion)
   Benzoate [extracellular space] ⇌ Benzoate [cytosol]
   Genes: none (spontaneous)

6. Choline transport via proton symport
   Choline [extracellular space] + H+ [extracellular space] ⇌ Choline [cytosol] + H+ [cytosol]

7. Citrate reversible transport via symport
   Citrate [extracellular space] + H+ [extracellular space] → Citrate [cytosol] + H+ [cytosol]
   Genes: EL147_RS07255 [WP_007892372_1]

8. CO2 transporter via diffusion
   CO2 [extracellular space] ⇌ CO2 [cytosol]
   Genes: none (spontaneous)

9. Carnitine/butyrobetaine antiporter
   Gamma-butyrobetaine [cytosol] + L-Carnitine [extracellular space] → L-Carnitine [cytosol] + Gamma-butyrobetaine [extracellular space]

10. M-diaminopimelic acid ABC transport
   ATP [cytosol] + H2O [cytosol] + Meso-2,6-Diaminoheptanedioate [extracellular space] → Meso-2,6-Diaminoheptanedioate [cytosol] + ADP [cytosol] + H+ [cytosol] + Phosphate [cytosol]

11. D lactate transport via proton symport
   H+ [extracellular space] + D-Lactate [extracellular space] ⇌ H+ [cytosol] + D-Lactate [cytosol]
   Genes: EL147_RS08765 [WP_007895878_1]

12. Deoxyribose transport via ABC system
   ATP [cytosol] + H2O [cytosol] + Deoxyribose [extracellular space] → ADP [cytosol] + H+ [cytosol] + Phosphate [cytosol] + Deoxyribose [cytosol]
   Genes: EL147_RS03605 [WP_007893986_1] and EL147_RS03610 [WP_007893994_1] and EL147_RS03615 [WP_007894029_1] and rbsD [WP_007894040_1]

13. Ethanolamine transport via diffusion  extracellular
   Ethanolamine [extracellular space] ⇌ Ethanolamine [cytosol]

14. Glyceraldehyde facilitated diffusion
   D-Glyceraldehyde [extracellular space] ⇌ D-Glyceraldehyde [cytosol]
   Genes: EL147_RS09200 [WP_007893511_1]

15. Glycolate transport via proton symport, reversible
   Glycolate [extracellular space] + H+ [extracellular space] ⇌ Glycolate [cytosol] + H+ [cytosol]

16. Glycerol transport via channel
   Glycerol [cytosol] ⇌ Glycerol [extracellular space]
   Genes: gla [WP_007892286_1] or EL147_RS09200 [WP_007893511_1]

17. Glycine reversible transport via proton symport
   Glycine [extracellular space] + H+ [extracellular space] ⇌ Glycine [cytosol] + H+ [cytosol]
   Genes: WP_037598922.1

18. Guanine reversible transport via proton symport
   Guanine [extracellular space] + H+ [extracellular space] → Guanine [cytosol] + H+ [cytosol]
   Genes: EL147_RS07755 [WP_007892128_1]

19. H2O transport via diffusion
   H2O [extracellular space] ⇌ H2O [cytosol]
   Genes: none (spontaneous)

20. H2St
   Hydrogen sulfide [extracellular space] ⇌ Hydrogen sulfide [cytosol]
   Genes: none (spontaneous)

21. Hypoxanthine reversible transport via proton symport
   H+ [extracellular space] + Hypoxanthine [extracellular space] → H+ [cytosol] + Hypoxanthine [cytosol]
   Genes: EL147_RS07755 [WP_007892128_1]

22. Potassium reversible transport  via proton symport
   H+ [extracellular space] + Potassium [extracellular space] → H+ [cytosol] + Potassium [cytosol]
   Genes: EL147_RS09405 [WP_007892840_1] or EL147_RS03330 [WP_007894631_1] or ktrA [WP_007894882_1]

23. Lactose transport via proton symport
   H+ [extracellular space] + Lactose [extracellular space] ⇌ H+ [cytosol] + Lactose [cytosol]

24. LYStiDF
   L-Lysine [extracellular space] ⇌ L-Lysine [cytosol]

25. Nicotinic acid transport
   Nicotinate [extracellular space] → Nicotinate [cytosol]

26. Sodium proton antiporter  HNA is 11
   Sodium [cytosol] + H+ [extracellular space] → H+ [cytosol] + Sodium [extracellular space]
   Genes: EL147_RS06480 [WP_007893853_1]

27. Ammonia reversible transport
   Ammonium [extracellular space] ⇌ Ammonium [cytosol]
   Genes: EL147_RS09410 [WP_007892842_1] (can also be spontaneous)

28. NMN permease
   NMN [extracellular space] → NMN [cytosol]

29. O2 transport  diffusion
   O2 [extracellular space] ⇌ O2 [cytosol]
   Genes: none (spontaneous)

30. Orotic acid transport inout via proton symporter
   H+ [extracellular space] + Orotate [extracellular space] → H+ [cytosol] + Orotate [cytosol]

31. Pantothenate reversible transport via proton symport
   H+ [extracellular space] + (R)-Pantothenate [extracellular space] ⇌ H+ [cytosol] + (R)-Pantothenate [cytosol]

32. L proline reversible transport via proton symport
   H+ [extracellular space] + L-Proline [extracellular space] ⇌ H+ [cytosol] + L-Proline [cytosol]
   Genes: EL147_RS02415 [WP_007895063_1]

33. Putrescine/ornithine antiporter
   Ornithine [cytosol] + Putrescine [extracellular space] ⇌ Putrescine [cytosol] + Ornithine [extracellular space]
   Genes: EL147_RS09445 [WP_007892838_1]

34. Spermidine transport out via proton antiport
   Spermidine [cytosol] + H+ [extracellular space] → H+ [cytosol] + Spermidine [extracellular space]

35. Succinate transport via proton symport
   H+ [extracellular space] + Succinate [extracellular space] ⇌ H+ [cytosol] + Succinate [cytosol]

36. Thiamine transport in via proton symport
   H+ [extracellular space] + Thiamin [extracellular space] → H+ [cytosol] + Thiamin [cytosol]

37. Urea transport via facilitate diffusion
   Urea [extracellular space] ⇌ Urea [cytosol]
   Genes: EL147_RS09200 [WP_007893511_1]

38. Xanthine reversible transport
   Xanthine [extracellular space] ⇌ Xanthine [cytosol]
   Genes: EL147_RS00925 [WP_007891264_1]

Genes: EL147_RS05960, EL147_RS07255, EL147_RS08765, EL147_RS03605, EL147_RS03610, EL147_RS03615, rbsD, EL147_RS09200, gla, WP_037598922.1, EL147_RS07755, EL147_RS09405, EL147_RS03330, ktrA, EL147_RS06480, EL147_RS09410, EL147_RS02415, EL147_RS09445, EL147_RS00925

Subsystem: Transport, extracellular